L-isoleucine biosynthesis in Millerozyma farinosa CBS 7064

Class: Amino-acid biosynthesis. Proteins placed by automatic annotation (unreviewed entries).

Sub-pathway: 2-oxobutanoate from L-threonine
Step 1 of 1: threonine ammonia-lyase (EC 4.3.1.19). Genes: Piso0_001131 (GNLVRS01_PISO0C11574g, G8YR07)
  L-threonine = 2-oxobutanoate + NH4(+) [RHEA:22108]

Sub-pathway: L-isoleucine from 2-oxobutanoate
Step 1 of 4: acetolactate synthase (EC 2.2.1.6). Genes: Piso0_000457 (GNLVRS01_PISO0A09768g, G8YU18)
  2 pyruvate + H(+) = (2S)-2-acetolactate + CO2 [RHEA:25249]
Step 2 of 4: ketol-acid reductoisomerase (NADP(+)) (EC 1.1.1.86); ketol-acid reductoisomerase [NAD(P)(+)] (EC 1.1.1.383). Genes: Piso0_004056 (GNLVRS01_PISO0K08480g, G8Y7D1)
  (2R)-2,3-dihydroxy-3-methylbutanoate + NADP(+) = (2S)-2-acetolactate + NADPH + H(+) [RHEA:22068]
  (2R,3R)-2,3-dihydroxy-3-methylpentanoate + NADP(+) = (S)-2-ethyl-2-hydroxy-3-oxobutanoate + NADPH + H(+) [RHEA:13493]
Step 3 of 4: dihydroxy-acid dehydratase (EC 4.2.1.9). Genes: Piso0_004812 (GNLVRS01_PISO0N01685g, G8Y0H6), Piso0_004812 (GNLVRS01_PISO0M01530g, G8Y3G2)
  (2R)-2,3-dihydroxy-3-methylbutanoate = 3-methyl-2-oxobutanoate + H2O [RHEA:24809]
  (2R,3R)-2,3-dihydroxy-3-methylpentanoate = (S)-3-methyl-2-oxopentanoate + H2O [RHEA:27694]

Not placed at a step:
Other members. Genes: Piso0_001720 (GNLVRS01_PISO0F12589g, G8YLJ4), Piso0_001720 (GNLVRS01_PISO0E11202g, G8YNX2)
